Predicted complex APOD-PIP-USP53
Organism: Homo sapiens
Complex Portal accession: CPX-25274

Components:
1. APOD (Apolipoprotein D, UniProt P05090)
2. PIP (Prolactin-inducible protein, UniProt P12273)
3. USP53 (Ubiquitin carboxyl-terminal hydrolase 53, UniProt Q70EK8)

hu.MAP: huMAP3_01545.1
Evidence: machine learning method evidence used in automatic assertion (ECO:0008004)